1-deoxy-D-xylulose 5-phosphate biosynthesis in Geodermatophilus normandii

Class: Metabolic intermediate biosynthesis. Proteins placed by automatic annotation (unreviewed entries).

Sub-pathway: 1-deoxy-D-xylulose 5-phosphate from D-glyceraldehyde 3-phosphate and pyruvate
Step 1 of 1: 1-deoxy-D-xylulose-5-phosphate synthase (EC 2.2.1.7). Genes: dxs (JD79_02813, A0A317QIX6)
  D-glyceraldehyde 3-phosphate + pyruvate + H(+) = 1-deoxy-D-xylulose 5-phosphate + CO2 [RHEA:12605]
